L-serine biosynthesis in Mycobacterium novum

Class: Amino-acid biosynthesis. Proteins placed by automatic annotation (unreviewed entries).

Sub-pathway: L-serine from 3-phospho-D-glycerate
Step 1 of 3: phosphoglycerate dehydrogenase (EC 1.1.1.95); 2-oxoglutarate reductase (EC 1.1.1.399). Genes: serA (MNVM_33310, A0A7I7JR00)
  (2R)-3-phosphoglycerate + NAD(+) = 3-phosphooxypyruvate + NADH + H(+) [RHEA:12641]
  (R)-2-hydroxyglutarate + NAD(+) = 2-oxoglutarate + NADH + H(+) [RHEA:49612]
Step 2 of 3: phosphoserine transaminase (EC 2.6.1.52). Genes: serC (MNVM_10330, A0A7I7JLT4)
  O-phospho-L-serine + 2-oxoglutarate = 3-phosphooxypyruvate + L-glutamate [RHEA:14329]
  4-(phosphooxy)-L-threonine + 2-oxoglutarate = (R)-3-hydroxy-2-oxo-4-phosphooxybutanoate + L-glutamate [RHEA:16573]
Step 3 of 3: phosphoserine phosphatase (EC 3.1.3.3). Genes: serB (MNVM_32770, A0A7I7JQU2)
  O-phospho-L-serine + H2O = L-serine + phosphate [RHEA:21208]
  O-phospho-D-serine + H2O = D-serine + phosphate [RHEA:24873]
